L-arabinan degradation in Flavobacterium alvei

Class: Glycan metabolism. Proteins placed by automatic annotation (unreviewed entries).

Other members. Genes: C3L50_02170 (A0A2S5AFX8)
